L-proline degradation into L-glutamate in Aliidiomarina taiwanensis

Class: Amino-acid degradation. Proteins placed by automatic annotation (unreviewed entries).

Sub-pathway: L-glutamate from L-proline
Step 2 of 2: L-glutamate gamma-semialdehyde dehydrogenase (EC 1.2.1.88); proline dehydrogenase (EC 1.5.5.2). Genes: CWE15_09395 (A0A432WZU1)
  L-glutamate 5-semialdehyde + NAD(+) + H2O = L-glutamate + NADH + 2 H(+) [RHEA:30235]
  L-proline + a quinone = (S)-1-pyrroline-5-carboxylate + a quinol + H(+) [RHEA:23784]
